Organism: Pisum sativum
Source: MapMan bin assignment (PLAZA 5.0)

Genes assigned to this bin (1):
- Psat7g260400

MapMan bin: Protein biosynthesis > translation termination > ribosome recycling factor (RLI/ABCE)
Identifier: 17.6.1
Parent bin: Protein biosynthesis > translation termination
